Carbohydrate-active enzymes of one genome, by CAZy family (locus or protein name [GenBank protein]).
Glycoside Hydrolases (GH) in 14 proteins; GlycosylTransferases (GT) in 60 proteins; Carbohydrate Esterases (CE) in 1 proteins

GH13 (2): MSBRM_0676 [AKB53674.1]; MSBRM_1705 (fragment) [AKB54703.1]
GH15 (2): MSBRM_3108 [AKB56106.1]; MSBRM_0756 [AKB53754.1]
GH16 (1): MSBRM_0742 [AKB53740.1]
GH18 (1): MSBRM_2833 [AKB55831.1]
GH57 (2): MSBRM_3105 [AKB56103.1]; MSBRM_3106 [AKB56104.1]
GH130 (3): MSBRM_1668 [AKB54666.1]; MSBRM_1446 [AKB54444.1]; MSBRM_1727 [AKB54725.1]
GH133 (3): MSBRM_0193 [AKB53191.1]; MSBRM_0874 [AKB53872.1]; MSBRM_1667 [AKB54665.1]
GT2 (19): MSBRM_3076 [AKB56074.1]; MSBRM_0802 [AKB53800.1]; MSBRM_0762 [AKB53760.1]; MSBRM_3423 [AKB56421.1]; MSBRM_1414 [AKB54412.1]; MSBRM_0797 [AKB53795.1]; MSBRM_3413 [AKB56411.1]; MSBRM_3159 [AKB56157.1]; MSBRM_2720 [AKB55718.1]; MSBRM_0777 [AKB53775.1]; MSBRM_0759 [AKB53757.1]; MSBRM_2719 [AKB55717.1]; MSBRM_2722 [AKB55720.1]; MSBRM_0008 [AKB53006.1]; MSBRM_2364 [AKB55362.1]; MSBRM_0743 [AKB53741.1]; MSBRM_3370 (fragment) [AKB56368.1]; MSBRM_3424 [AKB56422.1]; MSBRM_3363 [AKB56361.1]
GT2+GT2 (1): MSBRM_0735 [AKB53733.1]
GT3 (1): MSBRM_2656 [AKB55654.1]
GT4 (28): MSBRM_0549 [AKB53547.1]; MSBRM_1728 [AKB54726.1]; MSBRM_0796 [AKB53794.1]; MSBRM_2717 [AKB55715.1]; MSBRM_0774 [AKB53772.1]; MSBRM_2659 (fragment) [AKB55657.1]; MSBRM_2718 [AKB55716.1]; MSBRM_1726 [AKB54724.1]; MSBRM_0194 [AKB53192.1]; MSBRM_3369 [AKB56367.1]; MSBRM_0542 [AKB53540.1]; MSBRM_0003 (fragment) [AKB53001.1]; MSBRM_0773 [AKB53771.1]; MSBRM_3426 [AKB56424.1]; MSBRM_0540 [AKB53538.1]; MSBRM_0331 [AKB53329.1]; MSBRM_3277 [AKB56275.1]; MSBRM_3427 [AKB56425.1]; MSBRM_0544 [AKB53542.1]; MSBRM_0330 [AKB53328.1]; MSBRM_0760 [AKB53758.1]; MSBRM_0799 [AKB53797.1]; MSBRM_2724 [AKB55722.1]; MSBRM_0541 (fragment) [AKB53539.1]; MSBRM_2356 [AKB55354.1]; MSBRM_2716 (fragment) [AKB55714.1]; MSBRM_0545 [AKB53543.1]; MSBRM_0795 [AKB53793.1]
GT35 (2): MSBRM_2355 (fragment) [AKB55353.1]; MSBRM_1622 [AKB54620.1]
GT66 (5): MSBRM_0550 (fragment) [AKB53548.1]; MSBRM_2711 [AKB55709.1]; MSBRM_2714 (fragment) [AKB55712.1]; MSBRM_2715 [AKB55713.1]; MSBRM_2712 (fragment) [AKB55710.1]
GT136 (1): MSBRM_2020 [AKB55018.1]
GTnc (3): MSBRM_2493 [AKB55491.1]; MSBRM_0793 [AKB53791.1]; MSBRM_1309 [AKB54307.1]
CE4 (1): MSBRM_0619 [AKB53617.1]

The entry described above is Methanosarcina barkeri MS.